# RNA biosynthesis > transcriptional regulation > MYB  transcription factor superfamily > transcription factor (REVEILLE)

Organism: Triticum dicoccoides
Source: MapMan bin assignment (PLAZA 5.0)

Genes assigned to this bin (15):
LOC119288290, LOC119322296, LOC119328663, LOC119331276, LOC119335354, LOC119341385, LOC119365634, TRIDC1AG015260, TRIDC1BG019020, TRIDC2AG065150, TRIDC3AG016550, TRIDC6AG039820, TRIDC6BG047020, TRIDC7AG065680, TRIDC7BG059310

Identifier: 15.5.2.4
Parent bin: RNA biosynthesis > transcriptional regulation > MYB  transcription factor superfamily
